Organism: Rattus rattus
Source: Rat Genome Database Pathway Ontology annotations
Evidence codes: ISO sequence orthology

Genes annotated directly: ISO from SMPDB (29):
- Acad8 (acyl-CoA dehydrogenase family member 8)
- Hibch (3-hydroxyisobutyryl-CoA hydrolase)
- Acat1 (acetyl-CoA acetyltransferase 1)
- Acadm (acyl-CoA dehydrogenase medium chain)
- Hibadh (3-hydroxyisobutyrate dehydrogenase)
- Bckdhb (branched chain keto acid dehydrogenase E1 subunit beta)
- Bckdha (branched chain keto acid dehydrogenase E1 subunit alpha)
- Mccc1 (methylcrotonyl-CoA carboxylase subunit 1)
- Mmut (methylmalonyl-CoA mutase)
- Mcee (methylmalonyl-CoA epimerase)
- Acads (acyl-CoA dehydrogenase short chain)
- Ivd (isovaleryl-CoA dehydrogenase)
- Aldh2 (aldehyde dehydrogenase 2 family member)
- Hsd17b10 (hydroxysteroid 17-beta dehydrogenase 10)
- Dld (dihydrolipoamide dehydrogenase)
- Bcat1 (branched chain amino acid transaminase 1)
- Dbt (dihydrolipoamide branched chain transacylase E2)
- Abat (4-aminobutyrate aminotransferase)
- Hmgcl (3-hydroxy-3-methylglutaryl-CoA lyase)
- Pcca (propionyl-CoA carboxylase subunit alpha)
- Auh (AU RNA binding methylglutaconyl-CoA hydratase)
- Echs1 (enoyl-CoA hydratase, short chain 1)
- Mccc2 (methylcrotonyl-CoA carboxylase subunit 2)
- Aldh6a1 (aldehyde dehydrogenase 6 family member A1)
- Pccb (propionyl-CoA carboxylase subunit beta)
- Acaa2 (acetyl-CoA acyltransferase 2)
- Acadsb (acyl-CoA dehydrogenase short/branched chain)
- Hmgcs2 (3-hydroxy-3-methylglutaryl-CoA synthase 2)
- Oxct1 (3-oxoacid CoA-transferase 1)

Pathway: isovaleric acidemia pathway
A rare autosomal condition resulting from an impaired amino acid metabolism.
Identifier: PW:0001874
Synonyms: isovaleric acid CoA dehydrogenase deficiency pathway; isovaleric acidemia disease pathway; isovaleric aciduria pathway; isovaleryl-CoA dehydrogenase deficiency pathway
Parent terms: is a inborn error of amino acid metabolism pathway
